# Fructose and mannose metabolism - Oxynema aestuarii
KEGG pathway oxy00051
Organism: Oxynema aestuarii (Prokaryotes > Bacteria > Cyanobacteriota > Oxynema)
The steps and any description are KEGG's general ones. This genome's genes are matched to them by orthology.
Class: Metabolism > Carbohydrate metabolism

GDP-Man biosynthesis, Fru-6P => GDP-Man (module M01000, complete in this genome):
(1) D-Fructose 6-phosphate <=> D-Mannose 6-phosphate. D-Mannose 6-phosphate <=> D-Fructose 6-phosphate (R00772, EC 5.3.1.8). Catalysed by mannose-6-phosphate isomerase: HCG48_08915, HCG48_19960.
(2) D-Mannose 6-phosphate <=> D-Mannose 1-phosphate (R01818, EC 5.4.2.8). Catalysed by mannose-1-phosphate guanylyltransferase / phosphomannomutase: HCG48_21045.
(3) D-Mannose 1-phosphate => GDP-mannose. GTP + D-Mannose 1-phosphate <=> Diphosphate + GDP-mannose (R00885, EC 2.7.7.13). Catalysed by mannose-1-phosphate guanylyltransferase: HCG48_08920; mannose-1-phosphate guanylyltransferase / phosphomannomutase: HCG48_21045.

GDP-L-Fuc biosynthesis, GDP-Man => GDP-L-Fuc (module M01016, complete in this genome):
(1) GDP-mannose => GDP-4-dehydro-6-deoxy-D-mannose. GDP-mannose <=> GDP-4-dehydro-6-deoxy-D-mannose + H2O (R00888, EC 4.2.1.47). Catalysed by GDPmannose 4,6-dehydratase: HCG48_19535, gmd (HCG48_21985).
(2) GDP-4-dehydro-6-deoxy-D-mannose => GDP-L-fucose. GDP-L-fucose + NADP+ <=> GDP-4-dehydro-6-deoxy-D-mannose + NADPH + H+ (R05692, EC 1.1.1.271). Catalysed by GDP-L-fucose synthase: HCG48_21980.

Further reactions:
  D-Fructose => D-Fructose 6-phosphate. ATP + D-Fructose <=> ADP + D-Fructose 6-phosphate (R00760, EC 2.7.1.4). Catalysed by fructokinase: HCG48_24250.
  D-Fructose 6-phosphate => D-Fructose 1,6-bisphosphate. ATP + D-Fructose 6-phosphate <=> ADP + D-Fructose 1,6-bisphosphate (R00756, EC 2.7.1.11). Catalysed by 6-phosphofructokinase 1: HCG48_15665; ATP-dependent phosphofructokinase / diphosphate-dependent phosphofructokinase: HCG48_15675.
  D-Fructose 1,6-bisphosphate => D-Fructose 6-phosphate. D-Fructose 1,6-bisphosphate + H2O <=> D-Fructose 6-phosphate + Orthophosphate (R00762, EC 3.1.3.11). Catalysed by fructose-1,6-bisphosphatase I: fbp (HCG48_18885); fructose-1,6-bisphosphatase II / sedoheptulose-1,7-bisphosphatase: glpX (HCG48_17925).
  D-Fructose 6-phosphate <=> D-Fructose 1,6-bisphosphate. Diphosphate + D-Fructose 6-phosphate <=> Orthophosphate + D-Fructose 1,6-bisphosphate (R00764, EC 2.7.1.90). Catalysed by ATP-dependent phosphofructokinase / diphosphate-dependent phosphofructokinase: HCG48_15675.
  D-Fructose 1,6-bisphosphate <=> D-Glyceraldehyde 3-phosphate. D-Fructose 1,6-bisphosphate <=> Glycerone phosphate + D-Glyceraldehyde 3-phosphate (R01068, EC 4.1.2.13). Catalysed by fructose-bisphosphate aldolase, class II: fba (HCG48_16940).
  D-Glyceraldehyde 3-phosphate <=> Glycerone phosphate (R01015, EC 5.3.1.1). Catalysed by triosephosphate isomerase (TIM): HCG48_14055.
  D-Fructose 1-phosphate <=> Glycerone phosphate + D-Glyceraldehyde (R02568, EC 4.1.2.13). Catalysed by fructose-bisphosphate aldolase, class II: fba.
  D-Sorbitol <=> D-Fructose. D-Sorbitol + NAD+ <=> D-Fructose + NADH + H+ (R00875, EC 1.1.1.14). Catalysed by L-iditol 2-dehydrogenase: HCG48_01275, HCG48_07920.

Modules complete in this genome:
  GDP-L-Fuc biosynthesis, GDP-Man => GDP-L-Fuc (M01016)
  GDP-Man biosynthesis, Fru-6P => GDP-Man (M01000)
